BEND3: predicted functional interactions
Reactome functional interaction network. Organism: Homo sapiens.

- BEND3 has a predicted functional interaction (classifier score) with SMARCAD1 (0.91).